Menaquinone biosynthesis in Streptococcus pneumoniae TIGR4 ATCC BAA-334

Genome GCF_000006885.1 (Bacilli); 2 of 12 orthologous groups present.

- MenH, 2-succinyl-6-hydroxy-2,4-cyclohexadiene-1-carboxylate synthase (COG0596; EC 4.2.99.20): SP_RS03270 (WP_000766580.1, 205 aa), SP_RS03790 (WP_000819196.1, 262 aa), SP_RS04460 (WP_000759777.1, 238 aa)
  5-enolpyruvoyl-6-hydroxy-2-succinyl-cyclohex-3-ene-1-carboxylate = (1R,6R)-6-hydroxy-2-succinyl-cyclohexa-2,4-diene-1-carboxylate + pyruvate
- MtnN, Futalosine hydrolase (COG0775; EC 3.2.2.26): SP_RS04915 (WP_000689766.1, 230 aa)
  futalosine + H2O = dehypoxanthine futalosine + hypoxanthine
Not found in this genome: MenF (COG1169), MenD (COG1165), MenC (COG1441), MenE/FadK (COG0318), MenB (COG0447), FadM (COG0824), MenA (COG1575), MqnA (COG1427), Add (COG1816), MqnD (COG2107)
